Organism: Sus scrofa

Inferred computationally, by protein orthology, from the curated human pathway; names of forms and residue numbers follow that pathway's proteins.

Steps in order:

(1) Formation of energy-dependent Nucleolar Silencing Complex (eNoSC)
Inputs: RRP8 + SUV39H1 + Chromatin (H3K9me2) + SIRT1
Outputs: eNoSC
Compartment: nucleoplasm
Where:
  Chromatin (H3K9me2) = complex of DNA, Nucleosome with H3K9me2
  Nucleosome with H3K9me2 = complex of 2 HIST1H4 (H4C11), 2 Histone H2A, 2 Histone H2B, 2 Histone H3 dimethylated at lysine-9
  Histone H2A = any of H2AB3 (H2AB2), H2AC4 (H2AC8), HIST1H2AJ homologue H2AC14, H2AC6, HIST2H2AA3 homologue H2AC18, HIST2H2AC homologue H2AC20, H2AJ, H2AZ2, H2AX
  Histone H2B = any of Homologues of HIST3H2BB, A0A8W4FCQ5, H2BC5, H2BC9 (H2BC8), LOC100155267, HIST1H2BH homologue H2BC12, HIST1H2BJ homologue H2BC21
  Homologues of HIST3H2BB = any of HIST3H2BB homologue H2BC26, HIST3H2BB homologue H2BC11
  Histone H3 dimethylated at lysine-9 = any of HIST1H3E (H3C4) {N6,N6-dimethyl-L-lysine at 10}, H3C15 (H3C14)(2-136) {N6,N6-dimethyl-L-lysine at 10}, Me2K-10-H3F3A (H3-3A)
  Me2K-10-H3F3A (H3-3A): with N6,N6-dimethyl-L-lysine at 10
  eNoSC = complex of RRP8, SUV39H1, Chromatin (H3K9me2), SIRT1
References, PMID: 18485871, 23897426
Followed by: step 2

(2) eNoSC deacetylates histone H3
Inputs: Chromatin with acetylated H3 + NAD
Outputs: 2'-O-acetyl-ADP-ribose + Chromatin + NAM
Compartment: nucleoplasm
Catalyst: eNoSC, histone deacetylase activity (active unit: SIRT1) (EC 3.5.1.98)
Where:
  Chromatin with acetylated H3 = complex of DNA, Nucleosome (H3K9ac, H3K14ac)
  Nucleosome (H3K9ac, H3K14ac) = complex of 2 HIST1H4 (H4C11), 2 Histone H3 (H3K9ac, H3K14ac), 2 Histone H2A, 2 Histone H2B
  Histone H3 (H3K9ac, H3K14ac) = any of HIST1H3E (H3C4) {N6-acetyl-L-lysine at 10, N6-acetyl-L-lysine at 15}, H3C15 (H3C14)(2-136) {N6-acetyl-L-lysine at 10, N6-acetyl-L-lysine at 15}, 2xAcK-H3F3A (H3-3A)
  2xAcK-H3F3A (H3-3A): with N6-acetyl-L-lysine at 10, N6-acetyl-L-lysine at 15
  2'-O-acetyl-ADP-ribose = 2''-O-acetyl-ADP-D-ribose(2-)
  Chromatin = complex of DNA, Nucleosome
  Nucleosome = complex of 2 HIST1H4 (H4C11), 2 Histone H3, 2 Histone H2A, 2 Histone H2B
  Histone H3 = any of HIST1H3E (H3C4), H3C15 (H3C14)(1-136), H3-3A
  NAM = nicotinamide
References, PMID: 18485871, 15469825
Followed by: step 3

(3) eNoSC dimethylates histone H3 at lysine-9
Inputs: 2 SAM + Chromatin
Outputs: Chromatin (H3K9me2) + 2 SAH
Compartment: nucleoplasm
Catalyst: eNoSC, histone H3K9 methyltransferase activity (active unit: SUV39H1)
Where:
  SAM = S-adenosyl-L-methionine zwitterion
  SAH = S-adenosyl-L-homocysteine zwitterion
References, PMID: 18485871

Members (24): A0A8W4FCQ5, H2AB2, H2AC14, H2AC18, H2AC20, H2AC6, H2AC8, H2AJ, H2AX, H2AZ2, H2BC11, H2BC12, H2BC21, H2BC26, H2BC5, H2BC8, H3-3A, H3C14, H3C4, H4C11, LOC100155267, RRP8, SIRT1, SUV39H1

Name of the pathway: SIRT1 negatively regulates rRNA expression
Reactome R-SSC-427359; GO: rDNA heterochromatin formation (GO:0000183)

Part of: Negative epigenetic regulation of rRNA expression

References, PMID: 18485871, 19010308, 20023389